A KEGG organism pathway
Organism: Trichosurus vulpecula (common brushtail) (Eukaryotes > Animals > Mammals > other Metatheria)
Genes are placed on KEGG's reference pathway by orthology. The organism may not use every step.

Reaction sequence 1
Step 1: (6Z,9Z,12Z,15Z,18Z,21Z)-Tetracosahexaenoyl-CoA => (2E,6Z,9Z,12Z,15Z,18Z,21Z)-Tetracosaheptaenoyl-CoA. (6Z,9Z,12Z,15Z,18Z,21Z)-Tetracosahexaenoyl-CoA + Oxygen <=> (2E,6Z,9Z,12Z,15Z,18Z,21Z)-Tetracosaheptaenoyl-CoA + Hydrogen peroxide (R07934, EC 1.3.3.6). Catalysed by acyl-CoA oxidase: ACOX1 (118846248), ACOX3 (118852987).
Step 2: (2E,6Z,9Z,12Z,15Z,18Z,21Z)-Tetracosaheptaenoyl-CoA => (3R,6Z,9Z,12Z,15Z,18Z,21Z)-3-Hydroxytetracosahexaenoyl-CoA. (3R,6Z,9Z,12Z,15Z,18Z,21Z)-3-Hydroxytetracosahexaenoyl-CoA <=> (2E,6Z,9Z,12Z,15Z,18Z,21Z)-Tetracosaheptaenoyl-CoA + H2O (R07935, EC 4.2.1.119). Catalysed by (3R)-3-hydroxyacyl-CoA dehydrogenase / 3a,7a,12a-trihydroxy-5b-cholest-24-enoyl-CoA hydratase / enoyl-CoA hydratase 2: HSD17B4 (118833423).
Step 3: (3R,6Z,9Z,12Z,15Z,18Z,21Z)-3-Hydroxytetracosahexaenoyl-CoA => (6Z,9Z,12Z,15Z,18Z,21Z)-3-Oxotetracosahexaenoyl-CoA. (3R,6Z,9Z,12Z,15Z,18Z,21Z)-3-Hydroxytetracosahexaenoyl-CoA + NAD+ <=> (6Z,9Z,12Z,15Z,18Z,21Z)-3-Oxotetracosahexaenoyl-CoA + NADH + H+ (R07936, EC 1.1.1.-). Catalysed by (3R)-3-hydroxyacyl-CoA dehydrogenase / 3a,7a,12a-trihydroxy-5b-cholest-24-enoyl-CoA hydratase / enoyl-CoA hydratase 2: HSD17B4.
Step 4: (6Z,9Z,12Z,15Z,18Z,21Z)-3-Oxotetracosahexaenoyl-CoA => (4Z,7Z,10Z,13Z,16Z,19Z)-Docosahexaenoyl-CoA. (4Z,7Z,10Z,13Z,16Z,19Z)-Docosahexaenoyl-CoA + Acetyl-CoA <=> CoA + (6Z,9Z,12Z,15Z,18Z,21Z)-3-Oxotetracosahexaenoyl-CoA (R07937, EC 2.3.1.16, 2.3.1.176). Catalysed by acetyl-CoA acyltransferase 1: ACAA1 (118831156); sterol carrier protein 2: SCP2 (118848063).
Step 5: New starting compound: (6Z,9Z,12Z,15Z,18Z)-Tetracosapentaenoyl-CoA => (2E,6Z,9Z,12Z,15Z,18Z)-Tetracosahexaenoyl-CoA. (6Z,9Z,12Z,15Z,18Z)-Tetracosapentaenoyl-CoA + Oxygen <=> (2E,6Z,9Z,12Z,15Z,18Z)-Tetracosahexaenoyl-CoA + Hydrogen peroxide (R07950, EC 1.3.3.6). Catalysed by acyl-CoA oxidase: ACOX1, ACOX3.
Step 6: (2E,6Z,9Z,12Z,15Z,18Z)-Tetracosahexaenoyl-CoA => (3R,6Z,9Z,12Z,15Z,18Z)-3-Hydroxytetracosapentaenoyl-CoA. (3R,6Z,9Z,12Z,15Z,18Z)-3-Hydroxytetracosapentaenoyl-CoA <=> (2E,6Z,9Z,12Z,15Z,18Z)-Tetracosahexaenoyl-CoA + H2O (R07951, EC 4.2.1.119). Catalysed by (3R)-3-hydroxyacyl-CoA dehydrogenase / 3a,7a,12a-trihydroxy-5b-cholest-24-enoyl-CoA hydratase / enoyl-CoA hydratase 2: HSD17B4.
Step 7: (3R,6Z,9Z,12Z,15Z,18Z)-3-Hydroxytetracosapentaenoyl-CoA => (6Z,9Z,12Z,15Z,18Z)-3-Oxotetracosapentaenoyl-CoA. (3R,6Z,9Z,12Z,15Z,18Z)-3-Hydroxytetracosapentaenoyl-CoA + NAD+ <=> (6Z,9Z,12Z,15Z,18Z)-3-Oxotetracosapentaenoyl-CoA + NADH + H+ (R07952, EC 1.1.1.-). Catalysed by (3R)-3-hydroxyacyl-CoA dehydrogenase / 3a,7a,12a-trihydroxy-5b-cholest-24-enoyl-CoA hydratase / enoyl-CoA hydratase 2: HSD17B4.
Step 8: (6Z,9Z,12Z,15Z,18Z)-3-Oxotetracosapentaenoyl-CoA => (4Z,7Z,10Z,13Z,16Z)-Docosapentaenoyl-CoA. (4Z,7Z,10Z,13Z,16Z)-Docosapentaenoyl-CoA + Acetyl-CoA <=> CoA + (6Z,9Z,12Z,15Z,18Z)-3-Oxotetracosapentaenoyl-CoA (R07953, EC 2.3.1.16, 2.3.1.176). Catalysed by acetyl-CoA acyltransferase 1: ACAA1; sterol carrier protein 2: SCP2.

Further reactions
* Palmitoyl-CoA => Hexadecanoic acid. Palmitoyl-CoA + H2O <=> CoA + Hexadecanoic acid (R01274, EC 3.1.2.2). Catalysed by acyl-coenzyme A thioesterase 7: ACOT7 (118837464).
* Palmitoyl-CoA => 3-Oxostearoyl-CoA + CO2 + CoA. Malonyl-CoA + Palmitoyl-CoA <=> 3-Oxostearoyl-CoA + CoA + CO2 (R07758, EC 2.3.1.199). Catalysed by elongation of very long chain fatty acids protein 6: ELOVL6 (118853182).
* 3-Oxostearoyl-CoA + NADPH + H+ => NADP+ + 3-Hydroxyoctadecanoyl-CoA. 3-Oxostearoyl-CoA + NADPH + H+ <=> 3-Hydroxyoctadecanoyl-CoA + NADP+ (R07759, EC 1.1.1.330). Catalysed by 17beta-estradiol 17-dehydrogenase / very-long-chain 3-oxoacyl-CoA reductase: 118838415, HSD17B12 (118854530).
* 3-Hydroxyoctadecanoyl-CoA => (2E)-Octadecenoyl-CoA. 3-Hydroxyoctadecanoyl-CoA <=> (2E)-Octadecenoyl-CoA + H2O (R07760, EC 4.2.1.134). Catalysed by very-long-chain (3R)-3-hydroxyacyl-CoA dehydratase: HACD4 (118827995), HACD3 (118828524), HACD2 (118837730), HACD1 (118852185).
* NADPH + H+ + (2E)-Octadecenoyl-CoA => Stearoyl-CoA. (2E)-Octadecenoyl-CoA + NADPH + H+ <=> Stearoyl-CoA + NADP+ (R07761, EC 1.3.1.93). Catalysed by very-long-chain enoyl-CoA reductase: TECR (118833774), 118857564.
* Stearoyl-CoA => Oleoyl-CoA. Stearoyl-CoA + 2 Ferrocytochrome b5 + Oxygen + 2 H+ <=> Oleoyl-CoA + 2 Ferricytochrome b5 + 2 H2O (R02222, EC 1.14.19.1). Catalysed by stearoyl-CoA desaturase (Delta-9 desaturase): SCD (118828131), SCD5 (118852714).
* Oleoyl-CoA => (9Z)-Octadecenoic acid. Oleoyl-CoA + H2O <=> CoA + (9Z)-Octadecenoic acid (R08176, EC 3.1.2.2). Catalysed by acyl-coenzyme A thioesterase 7: ACOT7.
* Linoleoyl-CoA => gamma-Linolenoyl-CoA. Linoleoyl-CoA + 2 Ferrocytochrome b5 + Oxygen + 2 H+ <=> gamma-Linolenoyl-CoA + 2 Ferricytochrome b5 + 2 H2O (R03814, EC 1.14.19.3). Catalysed by acyl-CoA 6-desaturase (Delta-6 desaturase): FADS2 (118853378).
* gamma-Linolenoyl-CoA => (6Z,9Z,12Z)-Octadecatrienoic acid. gamma-Linolenoyl-CoA + H2O <=> CoA + (6Z,9Z,12Z)-Octadecatrienoic acid (R08181, EC 3.1.2.2). Catalysed by acyl-coenzyme A thioesterase 7: ACOT7.
* Linoleoyl-CoA => Linoleate. Linoleoyl-CoA + H2O <=> CoA + Linoleate (R08177, EC 3.1.2.2). Catalysed by acyl-coenzyme A thioesterase 7: ACOT7.
* (9Z,12Z,15Z)-Octadecatrienoyl-CoA => (6Z,9Z,12Z,15Z)-Octadecatetraenoyl-CoA. (9Z,12Z,15Z)-Octadecatrienoyl-CoA + 2 Ferrocytochrome b5 + Oxygen + 2 H+ <=> (6Z,9Z,12Z,15Z)-Octadecatetraenoyl-CoA + 2 Ferricytochrome b5 + 2 H2O (R07933, EC 1.14.19.3). Catalysed by acyl-CoA 6-desaturase (Delta-6 desaturase): FADS2.
* (9Z,12Z,15Z)-Octadecatrienoyl-CoA => (9Z,12Z,15Z)-Octadecatrienoic acid. (9Z,12Z,15Z)-Octadecatrienoyl-CoA + H2O <=> CoA + (9Z,12Z,15Z)-Octadecatrienoic acid (R08178, EC 3.1.2.2). Catalysed by acyl-coenzyme A thioesterase 7: ACOT7.
* Oleoyl-CoA => (6Z,9Z)-Octadecadienoyl-CoA. Oleoyl-CoA + 2 Ferrocytochrome b5 + Oxygen + 2 H+ <=> (6Z,9Z)-Octadecadienoyl-CoA + 2 Ferricytochrome b5 + 2 H2O (R12167, EC 1.14.19.3). Catalysed by acyl-CoA 6-desaturase (Delta-6 desaturase): FADS2.
* Stearoyl-CoA => Octadecanoic acid. Stearoyl-CoA + H2O <=> CoA + Octadecanoic acid (R08174, EC 3.1.2.2). Catalysed by acyl-coenzyme A thioesterase 7: ACOT7.
* (9Z,12Z,15Z,18Z,21Z)-Tetracosapentaenoyl-CoA => (6Z,9Z,12Z,15Z,18Z,21Z)-Tetracosahexaenoyl-CoA. (9Z,12Z,15Z,18Z,21Z)-Tetracosapentaenoyl-CoA + 2 Ferrocytochrome b5 + Oxygen + 2 H+ <=> (6Z,9Z,12Z,15Z,18Z,21Z)-Tetracosahexaenoyl-CoA + 2 Ferricytochrome b5 + 2 H2O (R11110, EC 1.14.19.3). Catalysed by acyl-CoA 6-desaturase (Delta-6 desaturase): FADS2.
* (9Z,12Z,15Z,18Z)-Tetracosatetraenoyl-CoA => (6Z,9Z,12Z,15Z,18Z)-Tetracosapentaenoyl-CoA. (9Z,12Z,15Z,18Z)-Tetracosatetraenoyl-CoA + 2 Ferrocytochrome b5 + Oxygen + 2 H+ <=> (6Z,9Z,12Z,15Z,18Z)-Tetracosapentaenoyl-CoA + 2 Ferricytochrome b5 + 2 H2O (R11111, EC 1.14.19.3). Catalysed by acyl-CoA 6-desaturase (Delta-6 desaturase): FADS2.
* Icosenoyl-CoA => (8Z,11Z)-Icosadienoyl-CoA. Icosenoyl-CoA + 2 Ferrocytochrome b5 + Oxygen + 2 H+ <=> (8Z,11Z)-Icosadienoyl-CoA + 2 Ferricytochrome b5 + 2 H2O (R12168, EC 1.14.19.3). Catalysed by acyl-CoA 6-desaturase (Delta-6 desaturase): FADS2.
* (8Z,11Z)-Icosadienoyl-CoA => (5Z,8Z,11Z)-Icosatrienoyl-CoA. (8Z,11Z)-Icosadienoyl-CoA + 2 Ferrocytochrome b5 + Oxygen + 2 H+ <=> (5Z,8Z,11Z)-Icosatrienoyl-CoA + 2 Ferricytochrome b5 + 2 H2O (R12169, EC 1.14.19.44). Catalysed by acyl-CoA (8-3)-desaturase (Delta-5 desaturase): FADS1 (118853379).
* (11Z,14Z,17Z)-Icosatrienoyl-CoA => (8Z,11Z,14Z,17Z)-Icosatetraenoyl-CoA. (11Z,14Z,17Z)-Icosatrienoyl-CoA + 2 Ferrocytochrome b5 + Oxygen + 2 H+ <=> (8Z,11Z,14Z,17Z)-Icosatetraenoyl-CoA + 2 Ferricytochrome b5 + 2 H2O (R12170, EC 1.14.19.3). Catalysed by acyl-CoA 6-desaturase (Delta-6 desaturase): FADS2.
* (8Z,11Z,14Z,17Z)-Icosatetraenoyl-CoA => (5Z,8Z,11Z,14Z,17Z)-Icosapentaenoyl-CoA. (8Z,11Z,14Z,17Z)-Icosatetraenoyl-CoA + 2 Ferrocytochrome b5 + Oxygen + 2 H+ <=> (5Z,8Z,11Z,14Z,17Z)-Icosapentaenoyl-CoA + 2 Ferricytochrome b5 + 2 H2O (R11060, EC 1.14.19.44). Catalysed by acyl-CoA (8-3)-desaturase (Delta-5 desaturase): FADS1.
* (11Z,14Z)-Icosadienoyl-CoA => 8,11,14-Eicosatrienoyl-CoA. (11Z,14Z)-Icosadienoyl-CoA + 2 Ferrocytochrome b5 + Oxygen + 2 H+ <=> 8,11,14-Eicosatrienoyl-CoA + 2 Ferricytochrome b5 + 2 H2O (R12171, EC 1.14.19.3). Catalysed by acyl-CoA 6-desaturase (Delta-6 desaturase): FADS2.
* 8,11,14-Eicosatrienoyl-CoA => Arachidonyl-CoA. 8,11,14-Eicosatrienoyl-CoA + 2 Ferrocytochrome b5 + Oxygen + 2 H+ <=> Arachidonyl-CoA + 2 Ferricytochrome b5 + 2 H2O (R11059, EC 1.14.19.44). Catalysed by acyl-CoA (8-3)-desaturase (Delta-5 desaturase): FADS1.
* Palmitoyl-CoA => Sapienoyl-CoA. Palmitoyl-CoA + 2 Ferrocytochrome b5 + Oxygen + 2 H+ <=> Sapienoyl-CoA + 2 Ferricytochrome b5 + 2 H2O (R12172, EC 1.14.19.3). Catalysed by acyl-CoA 6-desaturase (Delta-6 desaturase): FADS2.
* Palmitoyl-CoA => Palmitoleoyl-CoA. Palmitoyl-CoA + 2 Ferrocytochrome b5 + Oxygen + 2 H+ <=> Palmitoleoyl-CoA + 2 Ferricytochrome b5 + 2 H2O (R12173, EC 1.14.19.1). Catalysed by stearoyl-CoA desaturase (Delta-9 desaturase): SCD, SCD5.

Other genes on the map
* ELOVL2 (118848652): elongation of very long chain fatty acids protein 2 [K10205; EC 2.3.1.199]
* ELOVL5 (118857199): elongation of very long chain fatty acids protein 5 [K10244; EC 2.3.1.199]
* ELOVL1 (118845380): elongation of very long chain fatty acids protein 1 [K10247; EC 2.3.1.199]
* ELOVL3 (118859197): elongation of very long chain fatty acids protein 3 [K10248; EC 2.3.1.199]
* ELOVL4 (118857755): elongation of very long chain fatty acids protein 4 [K10249; EC 2.3.1.199]
* ELOVL7 (118856810): elongation of very long chain fatty acids protein 7 [K10250; EC 2.3.1.199]

The pathway described above: Biosynthesis of unsaturated fatty acids - Trichosurus vulpecula (common brushtail)
KEGG pathway tvp01040
Class: Metabolism > Lipid metabolism

Modules complete in this genome
* Fatty acid elongation in endoplasmic reticulum (M00415)
* beta-Oxidation, peroxisome, VLCFA (M00861)
